Molybdopterin biosynthesis in Solitalea longa

Class: Cofactor biosynthesis. Proteins placed by automatic annotation (unreviewed entries).

Member: molybdopterin molybdotransferase (EC 2.10.1.1). Genes: C3K47_11255 (A0A2S5A152)
  adenylyl-molybdopterin + molybdate = Mo-molybdopterin + AMP + H(+) [RHEA:35047]
Member: GTP 3',8-cyclase (EC 4.1.99.22). Genes: moaA (C3K47_15495, A0A2S5A012)
  GTP + AH2 + S-adenosyl-L-methionine = (8S)-3',8-cyclo-7,8-dihydroguanosine 5'-triphosphate + 5'-deoxyadenosine + L-methionine + A + H(+) [RHEA:49576]
Other members. Genes: moaC (C3K47_11250, A0A2S5A1Z1), moaD (C3K47_11235, A0A2S5A2F1)
